Sulfate assimilation in Fusarium kuroshium

Class: Sulfur metabolism. Proteins placed by automatic annotation (unreviewed entries).

Member: adenylyl-sulfate kinase (EC 2.7.1.25); sulfate adenylyltransferase (EC 2.7.7.4). Genes: MET3 (CDV36_015267, A0A3M2RB20)
  adenosine 5'-phosphosulfate + ATP = 3'-phosphoadenylyl sulfate + ADP + H(+) [RHEA:24152]
  sulfate + ATP + H(+) = adenosine 5'-phosphosulfate + diphosphate [RHEA:18133]
